Organism: Enterococcus ureasiticus. Proteins placed by automatic annotation (unreviewed entries).

Member: D-alanine--[D-alanyl-carrier protein] ligase (EC 6.2.1.54). Genes: dltA (BCR21_05260, A0A1E5GNV5)
  holo-[D-alanyl-carrier protein] + D-alanine + ATP = D-alanyl-[D-alanyl-carrier protein] + AMP + diphosphate [RHEA:55132]
Other members. Genes: dltC (BCR21_05250, A0A1E5GNX0), BCR21_05255 (A0A1E5GNX1), BCR21_05245 (A0A1E5GPD7)

Pathway: lipoteichoic acid biosynthesis (cell wall biogenesis) in Enterococcus ureasiticus.
